A KEGG organism pathway
Organism: Dactylosporangium roseum (Prokaryotes > Bacteria > Actinomycetota > Dactylosporangium)
Projected from a reference pathway through KEGG orthologs, so not all of it need apply to this organism.
Only part of this genome's gene assignments is listed here.

## Interactions and regulation (reference wiring, genes placed by orthology)
- Key: -> activation, -| inhibition, => induced expression, =| repressed expression, --- binding, -+- dissociation, ..> indirect effect, -/- lost interaction, ... state change.
- Cobamide coenzyme -> scpA/Drose_11480 [MUT]
- Cobamide coenzyme --- meaB
- meaB --- scpA/Drose_11480 [MUT]

## Genes
- metH (Drose_17250): methionine synthase [K00548; EC 2.1.1.13]
- scpA (Drose_11475): methylmalonyl-CoA mutase [K01847; EC 5.4.99.2]
- Drose_11480: methylmalonyl-CoA mutase subunit beta [K01847; EC 5.4.99.2]
- meaB (Drose_07400): GTPase [K07588; EC 3.6.5.-]
- meaB (Drose_11470): GTPase [K07588; EC 3.6.5.-]

This pathway is Cobalamin transport and metabolism - Dactylosporangium roseum.
KEGG pathway dros04980
Class: Organismal Systems > Digestive system
